Pathway: Protein processing in endoplasmic reticulum - Myxococcus stipitatus
KEGG pathway msd04141
Organism: Myxococcus stipitatus (Prokaryotes > Bacteria > Myxococcota > Myxococcus)
Projected from a reference pathway through KEGG orthologs, so not all of it need apply to this organism.
Only part of this genome's gene assignments is listed here.
Class: Genetic Information Processing > Folding, sorting and degradation

The endoplasmic reticulum (ER) is a subcellular organelle where proteins are folded with the help of lumenal chaperones. Newly synthesized peptides enter the ER via the sec61 pore and are glycosylated. Correctly folded proteins are packaged into transport vesicles that shuttle them to the Golgi complex. Misfolded proteins are retained within the ER lumen in complex with molecular chaperones. Proteins that are terminally misfolded bind to BiP and are directed toward degradation through the proteasome in a process called ER-associated degradation (ERAD). Accumulation of misfolded proteins in the ER causes ER stress and activates a signaling pathway called the unfolded protein response (UPR). In certain severe situations, however, the protective mechanisms activated by the UPR are not sufficient to restore normal ER function and cells die by apoptosis.

[Genes]
MYSTI_06682: heat shock protein 90 [K04079]
MYSTI_01134: HSP20 family protein [K13993]
